# Protein homeostasis > ubiquitin-proteasome system > ubiquitin-fold protein conjugation > ubiquitin conjugation (ubiquitylation) > ubiquitin-ligase E3 activities > RING-domain E3 ligase activities > RING-H2-class ligase activities > CTL-subclass ligase

Organism: Spirodela polyrhiza
Source: MapMan bin assignment (MapMan store resource 545)

Genes assigned to this bin (13):
- spipo0g0151900
- spipo10g0044400
- spipo10g0049700
- spipo10g0049800
- spipo10g0050600
- spipo12g0057200
- spipo16g0020400
- spipo1g0062000
- spipo23g0034800
- spipo26g0022400
- spipo2g0073400
- spipo31g0002500
- spipo5g0004600

Identifier: 19.2.2.1.4.3.3.3
Parent bin: Protein homeostasis > ubiquitin-proteasome system > ubiquitin-fold protein conjugation > ubiquitin conjugation (ubiquitylation) > ubiquitin-ligase E3 activities > RING-domain E3 ligase activities > RING-H2-class ligase activities
